SLC22A11: predicted functional interactions
Reactome functional interaction network. Organism: Homo sapiens.

- SLC22A11 has a predicted functional interaction (classifier score) with SLC2A9 (0.88).